Fatty acid biosynthesis in Caldichromatium japonicum

Class: Lipid metabolism. Proteins placed by automatic annotation (unreviewed entries).

Member: enoyl-[acyl-carrier-protein] reductase (NADH) (EC 1.3.1.9). Genes: GWK36_04505 (A0A6G7VBW1)
  a 2,3-saturated acyl-[ACP] + NAD(+) = a (2E)-enoyl-[ACP] + NADH + H(+) [RHEA:10240]
Member: beta-ketoacyl-[acyl-carrier-protein] synthase III (EC 2.3.1.180). Genes: fabH (GWK36_08855, A0A6G7VDW1)
  malonyl-[ACP] + acetyl-CoA + H(+) = 3-oxobutanoyl-[ACP] + CO2 + CoA [RHEA:12080]
Member: 3-hydroxyacyl-[acyl-carrier-protein] dehydratase (EC 4.2.1.59); trans-2-decenoyl-[acyl-carrier-protein] isomerase (EC 5.3.3.14). Genes: fabA (GWK36_09735, A0A6G7VDW4)
  a (3R)-hydroxyacyl-[ACP] = a (2E)-enoyl-[ACP] + H2O [RHEA:13097]
  (3R)-hydroxydecanoyl-[ACP] = (2E)-decenoyl-[ACP] + H2O [RHEA:41860]
  (2E)-decenoyl-[ACP] = (3Z)-decenoyl-[ACP] [RHEA:23568]
Member: 3-oxoacyl-[acyl-carrier-protein] reductase (EC 1.1.1.100). Genes: fabG (GWK36_08845, A0A6G7VDC4)
  a (3R)-hydroxyacyl-[ACP] + NADP(+) = a 3-oxoacyl-[ACP] + NADPH + H(+) [RHEA:17397]
Member: beta-ketoacyl-[acyl-carrier-protein] synthase I (EC 2.3.1.41); beta-ketoacyl-[acyl-carrier-protein] synthase II (EC 2.3.1.179). Genes: fabF (GWK36_08835, A0A6G7VDH5)
  a fatty acyl-[ACP] + malonyl-[ACP] + H(+) = a 3-oxoacyl-[ACP] + holo-[ACP] + CO2 [RHEA:22836]
  (9Z)-hexadecenoyl-[ACP] + malonyl-[ACP] + H(+) = 3-oxo-(11Z)-octadecenoyl-[ACP] + holo-[ACP] + CO2 [RHEA:55040]
Other members. Genes: acpP (GWK36_08840, A0A6G7VDP1), GWK36_08925 (A0A6G7VDZ4)
